Organism: Solanum melongena
Source: PlantRegMap
Method: promoter scan with the factor's binding motif, no further support

Genes with the motif in their promoter (832):
Sme2.5_05255.1_g00001.1, Sme2.5_01063.1_g00003.1, Sme2.5_08720.1_g00001.1, Sme2.5_00632.1_g00004.1, Sme2.5_00071.1_g00011.1, Sme2.5_04959.1_g00004.1, Sme2.5_03228.1_g00002.1, Sme2.5_07764.1_g00001.1, Sme2.5_09792.1_g00005.1, Sme2.5_02081.1_g00003.1, Sme2.5_06108.1_g00002.1, Sme2.5_01565.1_g00004.1, Sme2.5_07361.1_g00003.1, Sme2.5_06110.1_g00003.1, Sme2.5_07111.1_g00002.1, Sme2.5_02775.1_g00003.1, Sme2.5_00352.1_g00012.1, Sme2.5_00116.1_g00014.1, Sme2.5_04947.1_g00004.1, Sme2.5_04024.1_g00004.1, Sme2.5_28306.1_g00001.1, Sme2.5_17978.1_g00001.1, Sme2.5_03963.1_g00001.1, Sme2.5_01634.1_g00006.1, Sme2.5_01475.1_g00003.1,
Sme2.5_00415.1_g00005.1, Sme2.5_11508.1_g00001.1, Sme2.5_07672.1_g00001.1, Sme2.5_03008.1_g00003.1, Sme2.5_00860.1_g00006.1, Sme2.5_07354.1_g00001.1, Sme2.5_03367.1_g00002.1, Sme2.5_01169.1_g00006.1, Sme2.5_13230.1_g00002.1, Sme2.5_02171.1_g00002.1, Sme2.5_03393.1_g00006.1, Sme2.5_05864.1_g00008.1, Sme2.5_00517.1_g00009.1, Sme2.5_04571.1_g00004.1, Sme2.5_09733.1_g00001.1, Sme2.5_00161.1_g00024.1, Sme2.5_00065.1_g00020.1, Sme2.5_01283.1_g00004.1, Sme2.5_00131.1_g00003.1, Sme2.5_00439.1_g00003.1, Sme2.5_00277.1_g00007.1, Sme2.5_03323.1_g00002.1, Sme2.5_13573.1_g00001.1, Sme2.5_04387.1_g00004.1, Sme2.5_09630.1_g00002.1,
Sme2.5_13228.1_g00002.1, Sme2.5_00351.1_g00023.1, Sme2.5_02463.1_g00005.1, Sme2.5_04947.1_g00003.1, Sme2.5_00593.1_g00004.1, Sme2.5_08038.1_g00001.1, Sme2.5_11263.1_g00003.1, Sme2.5_19278.1_g00001.1, Sme2.5_13530.1_g00001.1, Sme2.5_06214.1_g00003.1, Sme2.5_05962.1_g00002.1, Sme2.5_12011.1_g00001.1, Sme2.5_06139.1_g00003.1, Sme2.5_11140.1_g00001.1, Sme2.5_09342.1_g00001.1, Sme2.5_00803.1_g00013.1, Sme2.5_00286.1_g00016.1, Sme2.5_03544.1_g00002.1, Sme2.5_18853.1_g00001.1, Sme2.5_04251.1_g00003.1, Sme2.5_12802.1_g00001.1, Sme2.5_02028.1_g00007.1, Sme2.5_08028.1_g00002.1, Sme2.5_00009.1_g00017.1, Sme2.5_00027.1_g00003.1,
Sme2.5_01185.1_g00005.1, Sme2.5_03669.1_g00001.1, Sme2.5_02009.1_g00009.1, Sme2.5_09268.1_g00001.1, Sme2.5_00679.1_g00002.1, Sme2.5_01495.1_g00010.1, Sme2.5_00588.1_g00008.1, Sme2.5_00048.1_g00015.1, Sme2.5_10843.1_g00001.1, Sme2.5_01937.1_g00012.1, Sme2.5_03485.1_g00002.1, Sme2.5_03507.1_g00014.1, Sme2.5_12366.1_g00001.1, Sme2.5_05247.1_g00011.1, Sme2.5_06295.1_g00003.1, Sme2.5_00195.1_g00001.1, Sme2.5_10510.1_g00002.1, Sme2.5_10513.1_g00002.1, Sme2.5_06486.1_g00002.1, Sme2.5_00584.1_g00012.1, Sme2.5_00237.1_g00005.1, Sme2.5_03505.1_g00001.1, Sme2.5_14467.1_g00002.1, Sme2.5_05878.1_g00002.1, Sme2.5_01573.1_g00013.1,
Sme2.5_01531.1_g00005.1, Sme2.5_02775.1_g00004.1, Sme2.5_02522.1_g00005.1, Sme2.5_07621.1_g00001.1, Sme2.5_17665.1_g00001.1, Sme2.5_22532.1_g00001.1, Sme2.5_03361.1_g00004.1, Sme2.5_07730.1_g00002.1, Sme2.5_02689.1_g00005.1, Sme2.5_00047.1_g00015.1, Sme2.5_03092.1_g00007.1, Sme2.5_00022.1_g00027.1, Sme2.5_19342.1_g00001.1, Sme2.5_04053.1_g00003.1, Sme2.5_07574.1_g00002.1, Sme2.5_05116.1_g00001.1, Sme2.5_02552.1_g00002.1, Sme2.5_15246.1_g00001.1, Sme2.5_04324.1_g00003.1, Sme2.5_00631.1_g00007.1, Sme2.5_01765.1_g00003.1, Sme2.5_07926.1_g00004.1, Sme2.5_02019.1_g00001.1, Sme2.5_05787.1_g00002.1, Sme2.5_05072.1_g00007.1,
Sme2.5_00503.1_g00003.1, Sme2.5_00773.1_g00001.1, Sme2.5_07559.1_g00004.1, Sme2.5_00860.1_g00005.1, Sme2.5_01197.1_g00001.1, Sme2.5_01578.1_g00006.1, Sme2.5_00891.1_g00007.1, Sme2.5_04678.1_g00003.1, Sme2.5_02157.1_g00007.1, Sme2.5_11192.1_g00001.1, Sme2.5_03516.1_g00007.1, Sme2.5_05356.1_g00008.1, Sme2.5_12383.1_g00001.1, Sme2.5_01420.1_g00011.1, Sme2.5_02850.1_g00003.1, Sme2.5_00995.1_g00011.1, Sme2.5_18251.1_g00003.1, Sme2.5_01265.1_g00011.1, Sme2.5_00075.1_g00012.1, Sme2.5_01491.1_g00001.1, Sme2.5_02247.1_g00011.1, Sme2.5_05379.1_g00007.1, Sme2.5_00018.1_g00021.1, Sme2.5_00048.1_g00006.1, Sme2.5_01369.1_g00010.1,
Sme2.5_24538.1_g00001.1, Sme2.5_01956.1_g00011.1, Sme2.5_01553.1_g00006.1, Sme2.5_00220.1_g00012.1, Sme2.5_00950.1_g00008.1, Sme2.5_03810.1_g00003.1, Sme2.5_05360.1_g00004.1, Sme2.5_01512.1_g00001.1, Sme2.5_01213.1_g00001.1, Sme2.5_14130.1_g00001.1, Sme2.5_03153.1_g00005.1, Sme2.5_01937.1_g00011.1, Sme2.5_02264.1_g00001.1, Sme2.5_05184.1_g00001.1, Sme2.5_02968.1_g00002.1, Sme2.5_06324.1_g00004.1, Sme2.5_02556.1_g00008.1, Sme2.5_02455.1_g00005.1, Sme2.5_00057.1_g00006.1, Sme2.5_13418.1_g00002.1, Sme2.5_03623.1_g00004.1, Sme2.5_01917.1_g00011.1, Sme2.5_17933.1_g00001.1, Sme2.5_01065.1_g00005.1, Sme2.5_02440.1_g00007.1,
Sme2.5_02504.1_g00006.1, Sme2.5_07596.1_g00004.1, Sme2.5_02410.1_g00003.1, Sme2.5_00677.1_g00011.1, Sme2.5_06855.1_g00002.1, Sme2.5_11615.1_g00002.1, Sme2.5_00006.1_g00008.1, Sme2.5_08253.1_g00002.1, Sme2.5_00921.1_g00013.1, Sme2.5_00150.1_g00014.1, Sme2.5_01058.1_g00008.1, Sme2.5_04623.1_g00005.1, Sme2.5_01779.1_g00005.1, Sme2.5_01681.1_g00005.1, Sme2.5_11472.1_g00003.1, Sme2.5_10158.1_g00001.1, Sme2.5_01715.1_g00007.1, Sme2.5_02464.1_g00005.1, Sme2.5_07466.1_g00001.1, Sme2.5_08445.1_g00003.1, Sme2.5_00110.1_g00008.1, Sme2.5_01915.1_g00010.1, Sme2.5_10402.1_g00007.1, Sme2.5_00472.1_g00014.1, Sme2.5_00269.1_g00013.1,
Sme2.5_01043.1_g00005.1, Sme2.5_12566.1_g00001.1, Sme2.5_01391.1_g00006.1, Sme2.5_03441.1_g00003.1, Sme2.5_00958.1_g00003.1, Sme2.5_02050.1_g00009.1, Sme2.5_11345.1_g00001.1, Sme2.5_01982.1_g00002.1, Sme2.5_11705.1_g00003.1, Sme2.5_14598.1_g00001.1, Sme2.5_00618.1_g00010.1, Sme2.5_01276.1_g00003.1, Sme2.5_00923.1_g00009.1, Sme2.5_06918.1_g00005.1, Sme2.5_06421.1_g00004.1, Sme2.5_00979.1_g00006.1, Sme2.5_07628.1_g00001.1, Sme2.5_04216.1_g00009.1, Sme2.5_04743.1_g00009.1, Sme2.5_06731.1_g00002.1, Sme2.5_01771.1_g00001.1, Sme2.5_05051.1_g00005.1, Sme2.5_04114.1_g00002.1, Sme2.5_08290.1_g00003.1, Sme2.5_04472.1_g00005.1,
Sme2.5_15857.1_g00001.1, Sme2.5_06915.1_g00002.1, Sme2.5_16974.1_g00001.1, Sme2.5_05255.1_g00002.1, Sme2.5_03641.1_g00002.1, Sme2.5_17399.1_g00001.1, Sme2.5_03678.1_g00017.1, Sme2.5_01731.1_g00007.1, Sme2.5_00788.1_g00011.1, Sme2.5_08948.1_g00001.1, Sme2.5_09553.1_g00002.1, Sme2.5_10115.1_g00002.1, Sme2.5_06465.1_g00002.1, Sme2.5_20091.1_g00001.1, Sme2.5_01383.1_g00003.1, Sme2.5_00101.1_g00010.1, Sme2.5_02046.1_g00001.1, Sme2.5_01189.1_g00007.1, Sme2.5_03583.1_g00002.1, Sme2.5_00094.1_g00003.1, Sme2.5_00051.1_g00016.1, Sme2.5_09577.1_g00001.1, Sme2.5_01472.1_g00008.1, Sme2.5_08688.1_g00002.1, Sme2.5_02460.1_g00010.1,
Sme2.5_00375.1_g00001.1, Sme2.5_01490.1_g00007.1, Sme2.5_14384.1_g00002.1, Sme2.5_00352.1_g00013.1, Sme2.5_01405.1_g00008.1, Sme2.5_09630.1_g00001.1, Sme2.5_31637.1_g00001.1, Sme2.5_24913.1_g00001.1, Sme2.5_03361.1_g00003.1, Sme2.5_09775.1_g00002.1, Sme2.5_05546.1_g00003.1, Sme2.5_00674.1_g00003.1, Sme2.5_08630.1_g00002.1, Sme2.5_03513.1_g00002.1, Sme2.5_01369.1_g00005.1, Sme2.5_04012.1_g00002.1, Sme2.5_03100.1_g00007.1, Sme2.5_00501.1_g00012.1, Sme2.5_05265.1_g00005.1, Sme2.5_03521.1_g00003.1, Sme2.5_03867.1_g00006.1, Sme2.5_04375.1_g00002.1, Sme2.5_10914.1_g00001.1, Sme2.5_00931.1_g00012.1, Sme2.5_02815.1_g00007.1,
Sme2.5_00262.1_g00004.1, Sme2.5_10086.1_g00002.1, Sme2.5_00289.1_g00001.1, Sme2.5_02044.1_g00002.1, Sme2.5_06464.1_g00002.1, Sme2.5_01011.1_g00004.1, Sme2.5_15904.1_g00002.1, Sme2.5_01964.1_g00002.1, Sme2.5_02701.1_g00008.1, Sme2.5_00161.1_g00014.1, Sme2.5_03480.1_g00002.1, Sme2.5_07051.1_g00003.1, Sme2.5_00531.1_g00003.1, Sme2.5_00097.1_g00006.1, Sme2.5_06277.1_g00001.1, Sme2.5_06675.1_g00002.1, Sme2.5_00139.1_g00010.1, Sme2.5_19883.1_g00001.1, Sme2.5_00302.1_g00013.1, Sme2.5_09178.1_g00002.1, Sme2.5_11488.1_g00002.1, Sme2.5_15713.1_g00002.1, Sme2.5_23921.1_g00001.1, Sme2.5_03072.1_g00005.1, Sme2.5_11600.1_g00001.1,
Sme2.5_07666.1_g00002.1, Sme2.5_07675.1_g00001.1, Sme2.5_08168.1_g00001.1, Sme2.5_11326.1_g00004.1, Sme2.5_05197.1_g00003.1, Sme2.5_02160.1_g00003.1, Sme2.5_04750.1_g00004.1, Sme2.5_00245.1_g00027.1, Sme2.5_00171.1_g00010.1, Sme2.5_05625.1_g00002.1, Sme2.5_07291.1_g00001.1, Sme2.5_07351.1_g00004.1, Sme2.5_00398.1_g00014.1, Sme2.5_20965.1_g00001.1, Sme2.5_04615.1_g00005.1, Sme2.5_21844.1_g00001.1, Sme2.5_02261.1_g00002.1, Sme2.5_01645.1_g00001.1, Sme2.5_05218.1_g00004.1, Sme2.5_03749.1_g00003.1, Sme2.5_00146.1_g00007.1, Sme2.5_07712.1_g00001.1, Sme2.5_16832.1_g00002.1, Sme2.5_11245.1_g00002.1, Sme2.5_02838.1_g00002.1,
Sme2.5_13103.1_g00002.1, Sme2.5_00434.1_g00023.1, Sme2.5_20397.1_g00001.1, Sme2.5_05437.1_g00003.1, Sme2.5_03741.1_g00003.1, Sme2.5_11062.1_g00001.1, Sme2.5_09019.1_g00002.1, Sme2.5_02766.1_g00005.1, Sme2.5_01804.1_g00002.1, Sme2.5_00748.1_g00001.1, Sme2.5_00960.1_g00010.1, Sme2.5_06131.1_g00003.1, Sme2.5_21406.1_g00001.1, Sme2.5_01211.1_g00009.1, Sme2.5_00319.1_g00015.1, Sme2.5_00825.1_g00002.1, Sme2.5_02386.1_g00005.1, Sme2.5_02592.1_g00003.1, Sme2.5_00568.1_g00010.1, Sme2.5_02055.1_g00002.1, Sme2.5_08560.1_g00002.1, Sme2.5_03728.1_g00002.1, Sme2.5_03436.1_g00012.1, Sme2.5_00254.1_g00010.1, Sme2.5_00487.1_g00004.1,
Sme2.5_03815.1_g00002.1, Sme2.5_00218.1_g00008.1, Sme2.5_08452.1_g00001.1, Sme2.5_10274.1_g00002.1, Sme2.5_04865.1_g00002.1, Sme2.5_00602.1_g00013.1, Sme2.5_07920.1_g00001.1, Sme2.5_06487.1_g00005.1, Sme2.5_02650.1_g00009.1, Sme2.5_09756.1_g00001.1, Sme2.5_01645.1_g00013.1, Sme2.5_11418.1_g00002.1, Sme2.5_04280.1_g00002.1, Sme2.5_00834.1_g00009.1, Sme2.5_10315.1_g00001.1, Sme2.5_00209.1_g00017.1, Sme2.5_08929.1_g00002.1, Sme2.5_02116.1_g00004.1, Sme2.5_08927.1_g00004.1, Sme2.5_00295.1_g00002.1, Sme2.5_00091.1_g00019.1, Sme2.5_00447.1_g00009.1, Sme2.5_00949.1_g00015.1, Sme2.5_05852.1_g00002.1, Sme2.5_09567.1_g00004.1,
Sme2.5_00188.1_g00018.1, Sme2.5_03733.1_g00005.1, Sme2.5_00949.1_g00027.1, Sme2.5_00024.1_g00016.1, Sme2.5_00980.1_g00009.1, Sme2.5_00931.1_g00011.1, Sme2.5_08959.1_g00001.1, Sme2.5_02591.1_g00005.1, Sme2.5_02868.1_g00001.1, Sme2.5_03931.1_g00004.1, Sme2.5_04750.1_g00002.1, Sme2.5_10092.1_g00003.1, Sme2.5_01069.1_g00015.1, Sme2.5_04154.1_g00006.1, Sme2.5_04982.1_g00003.1, Sme2.5_06826.1_g00004.1, Sme2.5_13416.1_g00001.1, Sme2.5_14763.1_g00003.1, Sme2.5_05012.1_g00006.1, Sme2.5_01570.1_g00005.1, Sme2.5_00925.1_g00007.1, Sme2.5_03689.1_g00004.1, Sme2.5_00125.1_g00012.1, Sme2.5_00292.1_g00005.1, Sme2.5_17147.1_g00001.1,
Sme2.5_04716.1_g00003.1, Sme2.5_08290.1_g00001.1, Sme2.5_05181.1_g00005.1, Sme2.5_00411.1_g00005.1, Sme2.5_02463.1_g00004.1, Sme2.5_01264.1_g00006.1, Sme2.5_02840.1_g00003.1, Sme2.5_04102.1_g00023.1, Sme2.5_00688.1_g00001.1, Sme2.5_07578.1_g00002.1, Sme2.5_01005.1_g00007.1, Sme2.5_06703.1_g00008.1, Sme2.5_26167.1_g00001.1, Sme2.5_24729.1_g00001.1, Sme2.5_06409.1_g00002.1, Sme2.5_01084.1_g00005.1, Sme2.5_05027.1_g00002.1, Sme2.5_17165.1_g00002.1, Sme2.5_05830.1_g00001.1, Sme2.5_01552.1_g00006.1, Sme2.5_00736.1_g00017.1, Sme2.5_12543.1_g00002.1, Sme2.5_01230.1_g00004.1, Sme2.5_01892.1_g00001.1, Sme2.5_00386.1_g00006.1,
Sme2.5_09445.1_g00002.1, Sme2.5_04659.1_g00002.1, Sme2.5_01722.1_g00005.1, Sme2.5_16153.1_g00002.1, Sme2.5_00851.1_g00009.1, Sme2.5_24612.1_g00001.1, Sme2.5_04999.1_g00004.1, Sme2.5_01941.1_g00006.1, Sme2.5_00951.1_g00009.1, Sme2.5_02164.1_g00007.1, Sme2.5_06008.1_g00003.1, Sme2.5_04012.1_g00003.1, Sme2.5_04235.1_g00003.1, Sme2.5_05588.1_g00002.1, Sme2.5_06467.1_g00002.1, Sme2.5_07641.1_g00002.1, Sme2.5_04543.1_g00001.1, Sme2.5_03761.1_g00003.1, Sme2.5_01636.1_g00006.1, Sme2.5_02469.1_g00005.1, Sme2.5_24120.1_g00001.1, Sme2.5_01079.1_g00007.1, Sme2.5_13035.1_g00001.1, Sme2.5_00222.1_g00006.1, Sme2.5_01208.1_g00005.1,
Sme2.5_01572.1_g00004.1, Sme2.5_01796.1_g00005.1, Sme2.5_00169.1_g00007.1, Sme2.5_17431.1_g00002.1, Sme2.5_06466.1_g00001.1, Sme2.5_00515.1_g00006.1, Sme2.5_05126.1_g00003.1, Sme2.5_04242.1_g00002.1, Sme2.5_07400.1_g00001.1, Sme2.5_00171.1_g00018.1, Sme2.5_06691.1_g00003.1, Sme2.5_18659.1_g00001.1, Sme2.5_00678.1_g00016.1, Sme2.5_03862.1_g00005.1, Sme2.5_04431.1_g00005.1, Sme2.5_06728.1_g00007.1, Sme2.5_07461.1_g00003.1, Sme2.5_00226.1_g00018.1, Sme2.5_01017.1_g00002.1, Sme2.5_03478.1_g00002.1, Sme2.5_01150.1_g00004.1, Sme2.5_02469.1_g00006.1, Sme2.5_01628.1_g00008.1, Sme2.5_03655.1_g00009.1, Sme2.5_16290.1_g00002.1,
Sme2.5_00930.1_g00007.1, Sme2.5_19507.1_g00001.1, Sme2.5_01246.1_g00016.1, Sme2.5_02807.1_g00009.1, Sme2.5_00534.1_g00016.1, Sme2.5_01086.1_g00005.1, Sme2.5_11932.1_g00003.1, Sme2.5_09577.1_g00003.1, Sme2.5_10483.1_g00003.1, Sme2.5_02192.1_g00010.1, Sme2.5_01898.1_g00007.1, Sme2.5_00383.1_g00003.1, Sme2.5_03716.1_g00005.1, Sme2.5_15876.1_g00001.1, Sme2.5_01011.1_g00008.1, Sme2.5_01276.1_g00007.1, Sme2.5_26470.1_g00001.1, Sme2.5_00538.1_g00005.1, Sme2.5_07712.1_g00002.1, Sme2.5_00145.1_g00005.1, Sme2.5_01230.1_g00007.1, Sme2.5_04110.1_g00008.1, Sme2.5_00014.1_g00005.1, Sme2.5_01625.1_g00002.1, Sme2.5_06909.1_g00003.1,
Sme2.5_01561.1_g00007.1, Sme2.5_23796.1_g00001.1, Sme2.5_12324.1_g00004.1, Sme2.5_02360.1_g00002.1, Sme2.5_06030.1_g00002.1, Sme2.5_12041.1_g00001.1, Sme2.5_00048.1_g00007.1, Sme2.5_00549.1_g00004.1, Sme2.5_00678.1_g00006.1, Sme2.5_05015.1_g00006.1, Sme2.5_22727.1_g00002.1, Sme2.5_09102.1_g00006.1, Sme2.5_10326.1_g00001.1, Sme2.5_00125.1_g00004.1, Sme2.5_12622.1_g00001.1, Sme2.5_00278.1_g00006.1, Sme2.5_05609.1_g00005.1, Sme2.5_00479.1_g00004.1, Sme2.5_00625.1_g00013.1, Sme2.5_10139.1_g00001.1, Sme2.5_10198.1_g00002.1, Sme2.5_08957.1_g00002.1, Sme2.5_04102.1_g00004.1, Sme2.5_01707.1_g00003.1, Sme2.5_15941.1_g00001.1,
Sme2.5_05877.1_g00002.1, Sme2.5_11932.1_g00004.1, Sme2.5_16555.1_g00001.1, Sme2.5_03964.1_g00004.1, Sme2.5_00782.1_g00019.1, Sme2.5_08377.1_g00004.1, Sme2.5_02849.1_g00007.1, Sme2.5_01294.1_g00008.1, Sme2.5_10217.1_g00002.1, Sme2.5_01380.1_g00006.1, Sme2.5_00024.1_g00001.1, Sme2.5_02438.1_g00007.1, Sme2.5_00136.1_g00015.1, Sme2.5_02197.1_g00009.1, Sme2.5_05079.1_g00002.1, Sme2.5_00043.1_g00021.1, Sme2.5_05841.1_g00001.1, Sme2.5_01914.1_g00007.1, Sme2.5_01372.1_g00013.1, Sme2.5_01913.1_g00009.1, Sme2.5_04611.1_g00006.1, Sme2.5_03687.1_g00012.1, Sme2.5_00203.1_g00012.1, Sme2.5_01597.1_g00005.1, Sme2.5_00171.1_g00011.1,
Sme2.5_06784.1_g00002.1, Sme2.5_00358.1_g00005.1, Sme2.5_18969.1_g00001.1, Sme2.5_15967.1_g00002.1, Sme2.5_01288.1_g00007.1, Sme2.5_05791.1_g00004.1, Sme2.5_04384.1_g00003.1, Sme2.5_01636.1_g00003.1, Sme2.5_01681.1_g00006.1, Sme2.5_09047.1_g00002.1, Sme2.5_00465.1_g00001.1, Sme2.5_08479.1_g00003.1, Sme2.5_09802.1_g00003.1, Sme2.5_00551.1_g00006.1, Sme2.5_01009.1_g00007.1, Sme2.5_02195.1_g00012.1, Sme2.5_04189.1_g00001.1, Sme2.5_31696.1_g00001.1, Sme2.5_09437.1_g00003.1, Sme2.5_00923.1_g00005.1, Sme2.5_00161.1_g00005.1, Sme2.5_09428.1_g00002.1, Sme2.5_01588.1_g00002.1, Sme2.5_00090.1_g00015.1, Sme2.5_09979.1_g00001.1,
Sme2.5_11078.1_g00003.1, Sme2.5_00007.1_g00008.1, Sme2.5_09276.1_g00003.1, Sme2.5_01117.1_g00003.1, Sme2.5_04588.1_g00002.1, Sme2.5_03192.1_g00007.1, Sme2.5_00875.1_g00004.1, Sme2.5_21726.1_g00001.1, Sme2.5_00959.1_g00012.1, Sme2.5_00764.1_g00004.1, Sme2.5_00183.1_g00016.1, Sme2.5_00979.1_g00013.1, Sme2.5_09314.1_g00003.1, Sme2.5_00170.1_g00020.1, Sme2.5_08974.1_g00003.1, Sme2.5_01919.1_g00007.1, Sme2.5_01961.1_g00007.1, Sme2.5_10471.1_g00001.1, Sme2.5_00687.1_g00021.1, Sme2.5_00355.1_g00008.1, Sme2.5_01105.1_g00006.1, Sme2.5_03192.1_g00003.1, Sme2.5_04197.1_g00004.1, Sme2.5_17282.1_g00002.1, Sme2.5_11600.1_g00002.1,
Sme2.5_03032.1_g00005.1, Sme2.5_00821.1_g00003.1, Sme2.5_06033.1_g00002.1, Sme2.5_03378.1_g00005.1, Sme2.5_04204.1_g00007.1, Sme2.5_10696.1_g00002.1, Sme2.5_05586.1_g00002.1, Sme2.5_01597.1_g00011.1, Sme2.5_21627.1_g00001.1, Sme2.5_09901.1_g00003.1, Sme2.5_00747.1_g00003.1, Sme2.5_01154.1_g00006.1, Sme2.5_00543.1_g00010.1, Sme2.5_00841.1_g00014.1, Sme2.5_07276.1_g00002.1, Sme2.5_04309.1_g00002.1, Sme2.5_01694.1_g00011.1, Sme2.5_03015.1_g00005.1, Sme2.5_00077.1_g00003.1, Sme2.5_19069.1_g00002.1, Sme2.5_08269.1_g00003.1, Sme2.5_00376.1_g00002.1, Sme2.5_05933.1_g00007.1, Sme2.5_00480.1_g00012.1, Sme2.5_08444.1_g00001.1,
Sme2.5_03673.1_g00005.1, Sme2.5_20874.1_g00002.1, Sme2.5_00008.1_g00032.1, Sme2.5_06383.1_g00006.1, Sme2.5_03224.1_g00001.1, Sme2.5_09064.1_g00002.1, Sme2.5_05053.1_g00002.1, Sme2.5_04702.1_g00002.1, Sme2.5_00156.1_g00014.1, Sme2.5_03733.1_g00004.1, Sme2.5_01521.1_g00008.1, Sme2.5_08381.1_g00001.1, Sme2.5_02550.1_g00002.1, Sme2.5_02640.1_g00007.1, Sme2.5_14300.1_g00001.1, Sme2.5_02560.1_g00003.1, Sme2.5_07435.1_g00003.1, Sme2.5_02762.1_g00008.1, Sme2.5_04633.1_g00002.1, Sme2.5_00938.1_g00006.1, Sme2.5_00307.1_g00016.1, Sme2.5_00557.1_g00003.1, Sme2.5_06115.1_g00001.1, Sme2.5_05237.1_g00003.1, Sme2.5_19069.1_g00001.1,
Sme2.5_02631.1_g00005.1, Sme2.5_01963.1_g00008.1, Sme2.5_00453.1_g00013.1, Sme2.5_01965.1_g00005.1, Sme2.5_18664.1_g00001.1, Sme2.5_00232.1_g00001.1, Sme2.5_01154.1_g00007.1, Sme2.5_00817.1_g00003.1, Sme2.5_06146.1_g00003.1, Sme2.5_10363.1_g00001.1, Sme2.5_05368.1_g00003.1, Sme2.5_02661.1_g00006.1, Sme2.5_01246.1_g00017.1, Sme2.5_01573.1_g00012.1, Sme2.5_10300.1_g00003.1, Sme2.5_06854.1_g00001.1, Sme2.5_05962.1_g00001.1, Sme2.5_04050.1_g00005.1, Sme2.5_00209.1_g00001.1, Sme2.5_08823.1_g00002.1, Sme2.5_15764.1_g00001.1, Sme2.5_04730.1_g00006.1, Sme2.5_02584.1_g00004.1, Sme2.5_00146.1_g00006.1, Sme2.5_01322.1_g00003.1,
Sme2.5_01632.1_g00008.1, Sme2.5_05794.1_g00002.1, Sme2.5_05938.1_g00002.1, Sme2.5_06513.1_g00002.1, Sme2.5_00805.1_g00010.1, Sme2.5_11340.1_g00002.1, Sme2.5_03340.1_g00006.1, Sme2.5_03342.1_g00002.1, Sme2.5_01233.1_g00012.1, Sme2.5_05626.1_g00004.1, Sme2.5_03129.1_g00004.1, Sme2.5_08138.1_g00002.1, Sme2.5_09913.1_g00002.1, Sme2.5_07496.1_g00004.1, Sme2.5_01048.1_g00006.1, Sme2.5_00519.1_g00022.1, Sme2.5_06708.1_g00003.1, Sme2.5_18204.1_g00001.1, Sme2.5_05012.1_g00007.1, Sme2.5_01056.1_g00004.1, Sme2.5_05991.1_g00006.1, Sme2.5_00427.1_g00007.1, Sme2.5_01934.1_g00002.1, Sme2.5_01499.1_g00001.1, Sme2.5_02466.1_g00006.1,
Sme2.5_07675.1_g00002.1, Sme2.5_00712.1_g00008.1, Sme2.5_04716.1_g00002.1, Sme2.5_02102.1_g00008.1, Sme2.5_05114.1_g00006.1, Sme2.5_18258.1_g00001.1, Sme2.5_06404.1_g00005.1, Sme2.5_01775.1_g00007.1, Sme2.5_00756.1_g00010.1, Sme2.5_29274.1_g00001.1, Sme2.5_22466.1_g00003.1, Sme2.5_04585.1_g00001.1, Sme2.5_00382.1_g00022.1, Sme2.5_08771.1_g00002.1, Sme2.5_14612.1_g00003.1, Sme2.5_03782.1_g00003.1, Sme2.5_08807.1_g00002.1, Sme2.5_03552.1_g00005.1, Sme2.5_04430.1_g00003.1, Sme2.5_02556.1_g00003.1, Sme2.5_12225.1_g00001.1, Sme2.5_05774.1_g00003.1, Sme2.5_00225.1_g00004.1, Sme2.5_06766.1_g00003.1, Sme2.5_15441.1_g00001.1,
Sme2.5_11839.1_g00002.1, Sme2.5_04914.1_g00003.1, Sme2.5_10812.1_g00002.1, Sme2.5_06537.1_g00004.1, Sme2.5_00377.1_g00015.1, Sme2.5_10900.1_g00001.1, Sme2.5_04002.1_g00005.1, Sme2.5_10438.1_g00002.1, Sme2.5_00904.1_g00004.1, Sme2.5_01115.1_g00016.1, Sme2.5_01556.1_g00005.1, Sme2.5_01183.1_g00013.1, Sme2.5_05228.1_g00005.1, Sme2.5_05184.1_g00003.1, Sme2.5_00349.1_g00002.1, Sme2.5_00105.1_g00010.1, Sme2.5_26079.1_g00001.1, Sme2.5_20614.1_g00001.1, Sme2.5_09848.1_g00002.1, Sme2.5_07375.1_g00002.1, Sme2.5_24124.1_g00001.1, Sme2.5_24391.1_g00001.1, Sme2.5_04364.1_g00001.1, Sme2.5_03270.1_g00001.1, Sme2.5_12723.1_g00001.1,
Sme2.5_00563.1_g00007.1, Sme2.5_00833.1_g00002.1, Sme2.5_14806.1_g00001.1, Sme2.5_00059.1_g00016.1, Sme2.5_15210.1_g00001.1, Sme2.5_08553.1_g00003.1, Sme2.5_00357.1_g00003.1, Sme2.5_00519.1_g00019.1, Sme2.5_04435.1_g00004.1, Sme2.5_00488.1_g00004.1, Sme2.5_03054.1_g00006.1, Sme2.5_19195.1_g00001.1, Sme2.5_04555.1_g00007.1, Sme2.5_01480.1_g00009.1, Sme2.5_08576.1_g00003.1, Sme2.5_01490.1_g00008.1, Sme2.5_00024.1_g00014.1, Sme2.5_00640.1_g00011.1, Sme2.5_01104.1_g00002.1, Sme2.5_00897.1_g00012.1, Sme2.5_06988.1_g00001.1, Sme2.5_00036.1_g00022.1, Sme2.5_00813.1_g00007.1, Sme2.5_16319.1_g00001.1, Sme2.5_08998.1_g00001.1,
Sme2.5_02796.1_g00007.1, Sme2.5_04190.1_g00004.1, Sme2.5_00512.1_g00007.1, Sme2.5_05590.1_g00003.1, Sme2.5_00049.1_g00026.1, Sme2.5_08847.1_g00001.1, Sme2.5_10633.1_g00002.1, Sme2.5_06245.1_g00001.1, Sme2.5_00057.1_g00018.1, Sme2.5_08561.1_g00005.1, Sme2.5_04275.1_g00002.1, Sme2.5_00438.1_g00006.1, Sme2.5_04342.1_g00004.1, Sme2.5_06083.1_g00009.1, Sme2.5_06724.1_g00001.1, Sme2.5_04061.1_g00001.1, Sme2.5_03264.1_g00002.1, Sme2.5_04205.1_g00006.1, Sme2.5_20522.1_g00002.1, Sme2.5_05249.1_g00001.1, Sme2.5_01518.1_g00010.1, Sme2.5_01303.1_g00001.1, Sme2.5_14895.1_g00001.1, Sme2.5_01016.1_g00003.1, Sme2.5_07511.1_g00003.1,
Sme2.5_10144.1_g00002.1, Sme2.5_00751.1_g00012.1, Sme2.5_04815.1_g00006.1, Sme2.5_01460.1_g00008.1, Sme2.5_05356.1_g00010.1, Sme2.5_11232.1_g00002.1, Sme2.5_08343.1_g00002.1, Sme2.5_04093.1_g00006.1, Sme2.5_02064.1_g00005.1, Sme2.5_09223.1_g00001.1, Sme2.5_03432.1_g00008.1, Sme2.5_06201.1_g00001.1, Sme2.5_00138.1_g00013.1, Sme2.5_01625.1_g00001.1, Sme2.5_03475.1_g00011.1, Sme2.5_02771.1_g00009.1, Sme2.5_01505.1_g00003.1, Sme2.5_03329.1_g00005.1, Sme2.5_06829.1_g00002.1, Sme2.5_02353.1_g00008.1, Sme2.5_09463.1_g00003.1, Sme2.5_03228.1_g00003.1, Sme2.5_02848.1_g00005.1, Sme2.5_01404.1_g00007.1, Sme2.5_20980.1_g00001.1,
Sme2.5_09146.1_g00002.1, Sme2.5_02123.1_g00006.1, Sme2.5_10558.1_g00002.1, Sme2.5_04492.1_g00002.1, Sme2.5_03813.1_g00005.1, Sme2.5_01754.1_g00002.1, Sme2.5_07639.1_g00002.1

Regulon: Sme2.5_11344.1_g00001.1 targets
